Pathway: Sulfur metabolism - Ochotona curzoniae (black-lipped pika)
KEGG pathway ocz00920
Organism: Ochotona curzoniae (black-lipped pika) (Eukaryotes > Animals > Mammals > Lagomorpha)
The steps and any description are KEGG's general ones. This genome's genes are matched to them by orthology.
Class: Metabolism > Energy metabolism

Sulfur is an essential element for life and the metabolism of organic sulfur compounds plays an important role in the global sulfur cycle. Sulfur occurs in various oxidation states ranging from +6 in sulfate to -2 in sulfide (H2S). Sulfate reduction can occur in both an energy consuming assimilatory pathway and an energy producing dissimilatory pathway. The assimilatory pathway, which is found in a wide range of organisms, produces reduced sulfur compounds for the biosynthesis of S-containing amino acids and does not lead to direct excretion of sulfide. In the dissimilatory pathway, which is restricted to obligatory anaerobic bacterial and archaeal lineages, sulfate (or sulfur) is the terminal electron acceptor of the respiratory chain producing large quantities of inorganic sulfide. Both pathways start from the activation of sulfate by reaction with ATP to form adenylyl sulfate (APS). In the assimilatory pathway APS is converted to 3'-phosphoadenylyl sulfate (PAPS) and then reduced to sulfite, and sulfite is further reduced to sulfide by the assimilatory sulfite reductase. In the dissimilatory pathway APS is directly reduced to sulfite, and sulfite is further reduced to sulfide by the dissimilatory sulfite reductase. The capacity for oxidation of sulfur is quite widespread among bacteria and archaea, comprising phototrophs and chemolithoautotrophs. The SOX (sulfur-oxidation) system is a well-known sulfur oxidation pathway and is found in both photosynthetic and non-photosynthetic sulfur-oxidizing bacteria. Green sulfur bacteria and purple sulfur bacteria carry out anoxygenic photosynthesis with reduced sulfur compounds such as sulfide and elemental sulfur, as well as thiosulfate (in some species with the SOX system), as the electron donor for photoautotrophic growth. In some chemolithoautotrophic sulfur oxidizers (such as Thiobacillus denitrificans), it has been suggested that dissimilatory sulfur reduction enzymes operate in the reverse direction, forming a sulfur oxidation pathway from sulfite to APS and then to sulfate.

Reactions:
* 3'-Phosphoadenylyl sulfate => Adenylyl sulfate. 3'-Phosphoadenylyl sulfate + H2O <=> Adenylyl sulfate + Orthophosphate (R00508, EC 3.1.3.7). Catalysed by 3'(2'), 5'-bisphosphate nucleotidase: BPNT1 (121160044); Golgi-resident PAP phosphatase: BPNT2 (121151263).
* Sulfite => Sulfate. Sulfite + Oxygen + H2O <=> Sulfate + Hydrogen peroxide (R00533, EC 1.8.3.1). Catalysed by sulfite oxidase: SUOX (121158931).
* Hydrogen sulfide => S-Sulfanylglutathione. Hydrogen sulfide + Glutathione + Quinone <=> S-Sulfanylglutathione + Hydroquinone (R11929, EC 1.8.5.8). Catalysed by eukaryotic sulfide quinone oxidoreductase: SQOR (121149287).
* S-Sulfanylglutathione => Sulfite. S-Sulfanylglutathione + Oxygen + H2O <=> Glutathione + Sulfite (R08678, EC 1.13.11.18). Catalysed by sulfur dioxygenase: ETHE1 (121153595).
* Methanethiol => Hydrogen sulfide. Methanethiol + Oxygen + H2O <=> Hydrogen sulfide + Formaldehyde + Hydrogen peroxide (R01851, EC 1.8.3.4). Catalysed by methanethiol oxidase: SELENBP1 (121168451).
* Thiosulfate => Sulfite. Thiosulfate + Cyanide ion <=> Sulfite + Thiocyanate (R01931, EC 2.8.1.1). Catalysed by thiosulfate/3-mercaptopyruvate sulfurtransferase: TST (121160017), MPST (121160027).
